Aromatic amino acid biosynthesis in Pseudalgibacter alginicilyticus HZ22

Genome GCF_001310225.1 (Bacteroidota); 17 of 23 orthologous groups present.

- AroGA, 3-deoxy-D-arabino-heptulosonate 7-phosphate (DAHP) synthase (COG2876; EC 2.5.1.54): APS56_RS07310 (WP_054726653.1, 360 aa)
- AroB, 3-dehydroquinate synthetase (COG0337; EC 4.2.3.4): APS56_RS02085 (WP_054724325.1, 355 aa)
- AroQ, 3-dehydroquinate dehydratase (COG0757; EC 4.2.1.10): APS56_RS03305 (WP_054724747.1, 138 aa)
- AroE, Shikimate 5-dehydrogenase (COG0169; EC 1.1.1.25): APS56_RS03985 (WP_236778458.1, 254 aa)
- AroK, Shikimate kinase (COG0703; EC 2.7.1.71): APS56_RS04065 (WP_054725011.1, 173 aa)
- AroA, 5-enolpyruvylshikimate-3-phosphate synthase (COG0128; EC 2.5.1.19): APS56_RS07275 (WP_054726634.1, 410 aa)
- AroC, Chorismate synthase (COG0082; EC 4.2.3.5): APS56_RS02345 (WP_054724419.1, 353 aa)
- PheA, Chorismate mutase (COG1605; EC 5.4.99.5): APS56_RS07310 (WP_054726653.1, 360 aa)
- PheA2, Prephenate dehydratase (COG0077; EC 4.2.1.51): APS56_RS07325 (WP_054726661.1, 275 aa)
- TyrA, Prephenate dehydrogenase (COG0287; EC 1.3.1.12): APS56_RS07315 (WP_054726656.1, 283 aa)
- TrpE, Anthranilate/para-aminobenzoate synthases component I (COG0147): APS56_RS00850 (WP_054723885.1, 430 aa), APS56_RS14960 (WP_054730150.1, 467 aa)
- PabA, Anthranilate/para-aminobenzoate synthase component II (glutamine amidotransferase) (COG0512): APS56_RS14955 (WP_054730148.1, 188 aa)
- TrpD, Anthranilate phosphoribosyltransferase glycosyltransferase domain (COG0547; EC 2.4.2.18): APS56_RS14950 (WP_054730145.1, 330 aa)
- TrpF, Phosphoribosylanthranilate isomerase (COG0135; EC 5.3.1.24): APS56_RS14940 (WP_054730140.1, 215 aa)
- TrpC, Indole-3-glycerol phosphate synthase (COG0134; EC 4.1.1.48): APS56_RS14945 (WP_054730142.1, 260 aa)
- TrpA, Tryptophan synthase alpha chain (COG0159; EC 4.2.1.20): APS56_RS14930 (WP_054730137.1, 254 aa)
- TrpB, Tryptophan synthase beta chain (COG0133; EC 4.2.1.20): APS56_RS12435 (WP_054728711.1, 401 aa), APS56_RS14935 (WP_054730139.1, 393 aa)
Not found in this genome: AroG1 (COG0722), AroG2 (COG3200), AroD (COG0710), AroK2 (COG1685), AroH (COG4401), TrpB2 (COG1350)
